Protein modification > glycosylation > N-linked glycosylation > dolichol-phosphate-linked oligosaccharide precursor assembly > alpha-1,2-mannosyltransferase (ALG9)
Erigeron canadensis, MapMan bin assignment (PLAZA 5.0)

Identifier: 18.1.1.4.8
Parent bin: Protein modification > glycosylation > N-linked glycosylation > dolichol-phosphate-linked oligosaccharide precursor assembly

Genes assigned to this bin (1):
- ECA240G4584
